KBase model GCF_000953435.1: Pyrimidine metabolism
Organism: Johnevansia muelleri (SeqCode)
14 reactions and 4 genes.
The model file names no subsystems; reactions are grouped by the subsystem or pathway that their identifiers have in BiGG, VMH, KEGG or MetaCyc, so a group may be only a fragment of its pathway.

1. uracil hydro-lyase (adding D-ribose 5-phosphate;pseudouridine-5'-phosphate-forming) (rxn00776_c0), EC 3.2.-.-, 4.2.1.70
   Uracil + ribose-5-phosphate -> H2O + Pseudouridine 5'-phosphate  (cytosol)
   Genes: CEM_RS00890 or (CEM_RS00665 and CEM_RS01050)
   KEGG R01055

2. hydrogen-carbonate:L-glutamine amido-ligase (ADP-forming, carbamate-phosphorylating) (rxn00414_c0), EC 6.3.5.5
   H2O + 2 ATP + L-Glutamine + H2CO3 -> 2 ADP + Phosphate + L-Glutamate + 2 H+ + Carbamoylphosphate  (cytosol)
   Genes: CEM_RS00040
   KEGG R00575

3. (S)-Dihydroorotate amidohydrolase (rxn01465_c0), EC 3.5.2.3
   H+ + N-Carbamoyl-L-aspartate -> H2O + S-Dihydroorotate  (cytosol)
   KEGG R01993

4. (S)-dihydroorotate:fumarate oxidoreductase (rxn01360_c0), EC 1.3.3.1, 1.3.98.1
   O2 + S-Dihydroorotate -> H2O2 + Orotate  (cytosol)
   KEGG R01867

5. Orotidine-5'-phosphate:diphosphate phospho-alpha-D-ribosyl-transferase (rxn01362_c0), EC 2.4.2.10
   PRPP + Orotate -> PPi + H+ + Orotidylic acid  (cytosol)
   KEGG R01870

6. orotidine-5'-phosphate carboxy-lyase (UMP-forming) (rxn00710_c0), EC 4.1.1.23
   H+ + Orotidylic acid -> CO2 + UMP  (cytosol)
   KEGG R00965

7. dTTP:uridine 5'-phosphotransferase (rxn01516_c0), EC 2.7.1.48
   H+ + UMP + dTDP -> Uridine + TTP  (cytosol)
   KEGG R02097

8. UDP-glucose glucophosphohydrolase (rxn00212_c0), EC 3.6.1.45, 3.6.1.8, 3.6.1.9
   2 H+ + Glucose-1-phosphate + UMP -> H2O + UDP-glucose  (cytosol)
   KEGG R00287

9. ATP:dTDP phosphotransferase (rxn01512_c0), EC 2.7.4.6
   ATP + dTDP -> ADP + TTP  (cytosol)
   KEGG R02093

10. NADPH:oxidized-thioredoxin oxidoreductase (rxn05289_c0), EC 1.6.4.5, 1.8.1.9
   NADP + trdrd -> NADPH + H+ + trdox  (cytosol)
   KEGG R02016

11. CTP diphosphohydrolase (diphosphate-forming) (rxn00367_c0), EC 3.6.1.-, 3.6.1.65, 3.6.1.8
   PPi + CMP + 2 H+ -> H2O + CTP  (cytosol)
   KEGG R00515

12. 2'-Deoxyuridine 5'-triphosphate:oxydized-thioredoxin 2'-oxidoreductase (rxn05235_c0), EC 1.17.4.2
   CTP + trdrd -> H2O + dCTP + trdox  (cytosol)
   KEGG R02022

13. ATP:deoxyuridine 5'-phosphotransferase (rxn01518_c0), EC 2.7.1.21
   ATP + Deoxyuridine -> ADP + H+ + dUMP  (cytosol)
   KEGG R02099

14. 5,10-Methylenetetrahydrofolate:dUMP C-methyltransferase (rxn01520_c0), EC 2.1.1.45
   5-10-Methylenetetrahydrofolate + dUMP -> dTMP + Dihydrofolate  (cytosol)
   KEGG R02101